L-lysine biosynthesis via DAP pathway in Tessaracoccus aquimaris

Class: Amino-acid biosynthesis. Proteins placed by automatic annotation (unreviewed entries).

Sub-pathway: (S)-tetrahydrodipicolinate from L-aspartate
Step 2 of 4: aspartate-semialdehyde dehydrogenase (EC 1.2.1.11). Genes: asd (BW730_00050, A0A1Q2CJI9)
  L-aspartate 4-semialdehyde + phosphate + NADP(+) = 4-phospho-L-aspartate + NADPH + H(+) [RHEA:24284]
Step 3 of 4: 4-hydroxy-tetrahydrodipicolinate synthase (EC 4.3.3.7). Genes: dapA (BW730_10235, A0A1Q2CT84)
  L-aspartate 4-semialdehyde + pyruvate = (2S,4S)-4-hydroxy-2,3,4,5-tetrahydrodipicolinate + H2O + H(+) [RHEA:34171]
Step 4 of 4: 4-hydroxy-tetrahydrodipicolinate reductase (EC 1.17.1.8). Genes: dapB (BW730_03860, A0A1Q2CL10)
  (S)-2,3,4,5-tetrahydrodipicolinate + NAD(+) + H2O = (2S,4S)-4-hydroxy-2,3,4,5-tetrahydrodipicolinate + NADH + H(+) [RHEA:35323]
  (S)-2,3,4,5-tetrahydrodipicolinate + NADP(+) + H2O = (2S,4S)-4-hydroxy-2,3,4,5-tetrahydrodipicolinate + NADPH + H(+) [RHEA:35331]

Sub-pathway: LL-2,6-diaminopimelate from (S)-tetrahydrodipicolinate (succinylase route)
Step 1 of 3: 2,3,4,5-tetrahydropyridine-2,6-dicarboxylate N-succinyltransferase (EC 2.3.1.117). Genes: dapD (BW730_10335, A0A1Q2CNZ7)
  (S)-2,3,4,5-tetrahydrodipicolinate + succinyl-CoA + H2O = (S)-2-succinylamino-6-oxoheptanedioate + CoA [RHEA:17325]
Step 3 of 3: succinyl-diaminopimelate desuccinylase (EC 3.5.1.18). Genes: BW730_04045 (A0A1Q2CL39)
  N-succinyl-(2S,6S)-2,6-diaminopimelate + H2O = (2S,6S)-2,6-diaminopimelate + succinate [RHEA:22608]

Sub-pathway: DL-2,6-diaminopimelate from LL-2,6-diaminopimelate
Step 1 of 1: diaminopimelate epimerase (EC 5.1.1.7). Genes: dapF (BW730_03490, A0A1Q2CKZ9)
  (2S,6S)-2,6-diaminopimelate = meso-2,6-diaminopimelate [RHEA:15393]
